Phospholipid metabolism in Paenibacillus rhizophilus

Class: Lipid metabolism. Proteins placed by automatic annotation (unreviewed entries).

Member: acyl phosphate:glycerol-3-phosphate acyltransferase (EC 2.3.1.275). Genes: plsY (EH198_00335, A0A3N9Q5Y3)
  an acyl phosphate + sn-glycerol 3-phosphate = a 1-acyl-sn-glycero-3-phosphate + phosphate [RHEA:34075]
Member: phosphate acyltransferase (EC 2.3.1.274). Genes: plsX (EH198_04465, A0A3N9PCQ1)
  a fatty acyl-[ACP] + phosphate = an acyl phosphate + holo-[ACP] [RHEA:42292]
